Aminosugar metabolism in Rubrobacter aplysinae RV113
Subsystem of AGORA2 Rubrobacter aplysinae RV113, a genome-scale metabolic model of Rubrobacter aplysinae RV113, version 2.01. It holds 9 reactions and 12 genes.

reaction | equation | compartment | EC | gene rule | PMID
N-Acetylglucosamine-6-Phosphate Deacetylase | N-acetyl-D-glucosamine 6-phosphate(2-) + H2O → Acetate + D-Glucosamine 6-phosphate | cytosol | 3.5.1.25 | ABD53_RS15645 | -
Glucosamine-6-Phosphate Deaminase | D-Glucosamine 6-phosphate + H2O → D-Fructose 6-phosphate + Ammonium | cytosol | 3.5.99.6 | ABD53_RS03460 | -
Glutamine-Fructose-6-Phosphate Transaminase | D-Fructose 6-phosphate + L-glutamine → D-Glucosamine 6-phosphate + L-glutamate | cytosol | 2.6.1.16 | ABD53_RS08215 | -
UDP-6-sulfo-6-deoxyglucose sulfohydrolase | H2O + UDP-6-sulfoquinovose → H+ + Sulfite + UDPglucose | cytosol | 3.13.1.1 | ABD53_RS07475 | -
UDP-N-Acetylglucosamine Diphosphorylase | N-Acetyl-D-glucosamine 1-phosphate + H+ + UTP → Diphosphate + UDP-N-acetyl-alpha-D-glucosamine(2-) | cytosol | 2.7.7.23 | ABD53_RS04470 and ABD53_RS04470 | -
UDP-N-acetylglucosamine 2-epimerase | UDP-N-acetyl-alpha-D-glucosamine(2-) ⇌ UDP-N-acetyl-D-mannosamine | cytosol | 5.1.3.14 | - | -
beta-1,4-N-acetylmannosaminyltransferase | UDP-N-acetyl-D-mannosamine + Undecaprenyl diphospho N-acetyl-glucosamine ⇌ N-Acetyl-beta-D-mannosaminyl-1,4-N-acetyl-D- glucosaminyldiphosphoundecaprenol + H+ + UDP | cytosol | 2.4.1.187 | ABD53_RS04905 or ABD53_RS11805 | -
UDP-N-Acetylglucosamine 4-Epimerase | UDP-N-acetyl-alpha-D-glucosamine(2-) ⇌ UDP-N-acetyl-D-galactosamine(2-) | cytosol | 5.1.3.7 | ABD53_RS00320 or ABD53_RS01800 or ABD53_RS13900 or ABD53_RS05480 | -
UDP-N-acetylglucosamine 1-carboxyvinyltransferase (EC 2.5.1.7) | Phosphoenolpyruvate + UDP-N-acetyl-alpha-D-glucosamine(2-) ⇌ phosphate + UDP-N-acetyl-3-O-(1-carboxyvinyl)-D-glucosamine | cytosol | 2.5.1.7 | ABD53_RS06550 | -